Homologous recombination - Metabacillus litoralis
KEGG pathway mlit03440
Organism: Metabacillus litoralis (Prokaryotes > Bacteria > Bacilli > Metabacillus)
Derived from the reference map by orthology, which does not show that the pathway is active here.
Class: Genetic Information Processing > Replication and repair

[Genes]
- recJ (KDJ21_012550): single-stranded-DNA-specific exonuclease RecJ [K07462; EC 3.1.-.-]
- ssb (KDJ21_005375): single-stranded DNA-binding protein [K03111]
- ssb (KDJ21_006795): single-stranded DNA-binding protein [K03111]
- recF (KDJ21_005265): DNA replication/repair protein RecF [K03629]
- recO (KDJ21_012965): DNA repair protein RecO [K03584]
- recR (KDJ21_005140): recombination mediator RecR [K06187]
- recA (KDJ21_020825): recombinase RecA [K03553]
- polA (KDJ21_011885): DNA polymerase I [K02335; EC 2.7.7.7]
- ruvA (KDJ21_012480): Holliday junction branch migration protein RuvA [K03550]
- ruvB (KDJ21_012485): Holliday junction branch migration DNA helicase RuvB [K03551; EC 5.6.2.4]
- recG (KDJ21_021390): ATP-dependent DNA helicase RecG [K03655; EC 5.6.2.4]
- KDJ21_012635: ATP-dependent RecD-like DNA helicase [K03581; EC 3.1.11.5]
- KDJ21_021020: PolC-type DNA polymerase III [K03763; EC 2.7.7.7]
- dnaN (KDJ21_005275): DNA polymerase III subunit beta [K02338; EC 2.7.7.7]
- dnaX (KDJ21_005150): DNA polymerase III subunit gamma/tau [K02343; EC 2.7.7.7]
- holA (KDJ21_012820): DNA polymerase III subunit delta [K02340; EC 2.7.7.7]
- holB (KDJ21_005075): DNA polymerase III subunit delta' [K02341; EC 2.7.7.7]
- KDJ21_015955: hypothetical protein [K02342; EC 2.7.7.7]
- KDJ21_022330: 3'-5' exoribonuclease [K02342; EC 2.7.7.7]
- priA (KDJ21_021475): primosomal protein N' [K04066; EC 5.6.2.4]
